Adenosylcobalamin biosynthesis in Catellatospora methionotrophica

Class: Cofactor biosynthesis. Proteins placed by automatic annotation (unreviewed entries).

Sub-pathway: adenosylcobalamin from cob(II)yrinate a,c-diamide
Step 2 of 7: corrinoid adenosyltransferase (EC 2.5.1.17). Genes: Cme02nite_40530 (A0A8J3PFJ5)
  2 cob(II)yrinate a,c diamide + reduced [electron-transfer flavoprotein] + 2 ATP = 2 adenosylcob(III)yrinate a,c-diamide + 2 triphosphate + oxidized [electron-transfer flavoprotein] + 3 H(+) [RHEA:11528]
  2 cob(II)alamin + reduced [electron-transfer flavoprotein] + 2 ATP = 2 adenosylcob(III)alamin + 2 triphosphate + oxidized [electron-transfer flavoprotein] + 3 H(+) [RHEA:28671]
Step 5 of 7: adenosylcobinamide-phosphate guanylyltransferase (EC 2.7.7.62); adenosylcobinamide kinase (EC 2.7.1.156). Genes: Cme02nite_14110 (A0A8J3L7K6)
  adenosylcob(III)inamide phosphate + GTP + H(+) = adenosylcob(III)inamide-GDP + diphosphate [RHEA:22712]
  adenosylcob(III)inamide + ATP = adenosylcob(III)inamide phosphate + ADP + H(+) [RHEA:15769]
  adenosylcob(III)inamide + GTP = adenosylcob(III)inamide phosphate + GDP + H(+) [RHEA:15765]
Step 7 of 7: adenosylcobinamide-GDP ribazoletransferase (EC 2.7.8.26). Genes: cobS (Cme02nite_14120, A0A8J3LI62)
  alpha-ribazole + adenosylcob(III)inamide-GDP = adenosylcob(III)alamin + GMP + H(+) [RHEA:16049]
  alpha-ribazole 5'-phosphate + adenosylcob(III)inamide-GDP = adenosylcob(III)alamin 5'-phosphate + GMP + H(+) [RHEA:23560]

Not placed at a step:
Other members. Genes: cobQ (Cme02nite_20930, A0A8J3LEN8), cobD (Cme02nite_60380, A0A8J3LLY4)
